Prephenate biosynthesis in Fodinibius halophilus

Class: Metabolic intermediate biosynthesis. Proteins placed by automatic annotation (unreviewed entries).

Sub-pathway: prephenate from chorismate
Step 1 of 1: chorismate mutase (EC 5.4.99.5); prephenate dehydratase (EC 4.2.1.51). Genes: pheA (G3569_13060, A0A6M1T9T9)
  chorismate = prephenate [RHEA:13897]
  prephenate + H(+) = 3-phenylpyruvate + CO2 + H2O [RHEA:21648]
